Organism: Glycine max

Inferred computationally, by protein orthology, from the curated rice pathway; names of forms and residue numbers follow that pathway's proteins.

Steps (the source gives no order; links and order are inferred where one step's product is used by another):

(1) Desaturation of Naringenin
Equation: naringenin + 2OG + O2 => apigenin + SUCCA + H2O + CO2
Compartment: cytosol
Enzyme or catalyst: Homologues of CYP93G1, flavone synthase activity (EC 1.14.20.5)
Where:
  naringenin = (S)-naringenin
  2OG = 2-oxoglutarate(2-)
  SUCCA = succinate(2-)
  Homologues of CYP93G1 = any of IFS1, FNSII-1, IFS2, FNSII-2
Next: step 2

(2) Conversion of apigenein to luteolin
Equation: NADPH + apigenin + O2 => H2O + luteolin + NADP+
Compartment: cytosol

(3) Conversion of chrysoeriol to selgin
Equation: Chrysoeriol + O2 + NADPH => H2O + Selgin + NADP+
Compartment: cytosol
Enzyme or catalyst: Homologues of CYP75B4 [endoplasmic reticulum membrane], flavonoid 3'-monooxygenase activity (EC 1.14.14.82)
Where:
  Chrysoeriol = 4',5,7-trihydroxy-3'-methoxyflavone
  Selgin = 3'-O-methyltricetin
  Homologues of CYP75B4 = any of LOC100779588, LOC100778531, LOC100777999, SF3'H1, LOC100807293

Participating genes (9): FNSII-1, FNSII-2, IFS1, IFS2, LOC100777999, LOC100778531, LOC100779588, LOC100807293, SF3'H1

Name of the pathway: Tricin biosynthesis
Plant Reactome R-GMA-9609573; GO: flavonoid biosynthetic process (GO:0009813)

Part of: Secondary metabolism